# Chromatin organisation > nucleosome remodeling > SWR1 chromatin remodeling complex > SWR1/NuA4-complexes shared module

Organism: Oryza alta
Source: MapMan bin assignment (PLAZA 5.0)

Chromatin organisation > nucleosome remodeling > SWR1 chromatin remodeling complex > SWR1/NuA4-complexes shared module > component ARP4 (2):
GWHGAZTO046631, GWHGAZTO093483

Chromatin organisation > nucleosome remodeling > SWR1 chromatin remodeling complex > SWR1/NuA4-complexes shared module > component YAF9 (2):
GWHGAZTO036830 GWHGAZTO085716

Chromatin organisation > nucleosome remodeling > SWR1 chromatin remodeling complex > SWR1/NuA4-complexes shared module > recruitment factor component SWC4 (2):
GWHGAZTO035953, GWHGAZTO084892

Identifier: 12.4.4.7
Parent bin: Chromatin organisation > nucleosome remodeling > SWR1 chromatin remodeling complex
Child terms with annotated genes: Chromatin organisation > nucleosome remodeling > SWR1 chromatin remodeling complex > SWR1/NuA4-complexes shared module > component ARP4 (2); Chromatin organisation > nucleosome remodeling > SWR1 chromatin remodeling complex > SWR1/NuA4-complexes shared module > component YAF9 (2); Chromatin organisation > nucleosome remodeling > SWR1 chromatin remodeling complex > SWR1/NuA4-complexes shared module > recruitment factor component SWC4 (2)
